Organism: Marchantia polymorpha. Proteins placed by automatic annotation (unreviewed entries).

Other members. Genes: MARPO_0167s0012 (A0A2R6W376)

Pathway: flavonoid biosynthesis (secondary metabolite biosynthesis) in Marchantia polymorpha.
